A KEGG organism pathway
Organism: Roseburia intestinalis XB6B4 (Prokaryotes > Bacteria > Clostridia > Roseburia)
Derived from the reference map by orthology, which does not show that the pathway is active here.

Genes:
- RO1_09320: flagellar hook-basal body complex protein FliE [K02408]
- RO1_09330: flagellar basal-body M-ring protein/flagellar hook-basal body protein (fliF) [K02409]
- RO1_09340: flagellar motor switch protein FliG [K02410]
- RO1_09360: type III secretion system ATPase, FliI/YscN [K02412; EC 7.4.2.8]
- RO1_09370: flagellar export protein FliJ [K02413]
- RO1_09390: Flagellar hook-length control protein [K02414]
- RO1_09470: flagellar motor switch protein FliM [K02416]
- RO1_09480: flagellar motor switch protein FliN [K02417]
- RO1_09500: Flagellar biosynthesis protein, FliO. [K02418]
- RO1_09510: flagellar biosynthetic protein FliP [K02419]
- RO1_09520: flagellar biosynthetic protein FliQ [K02420]
- RO1_09550: flagellar biosynthesis protein FlhA [K02400]
- RO1_09300: flagellar basal-body rod protein FlgB [K02387]
- RO1_09310: flagellar basal-body rod protein FlgC [K02388]
- RO1_09400: Flagellar hook capping protein [K02389]
- RO1_09420: fagellar hook-basal body proteins [K02390]
- RO1_34550: fagellar hook-basal body proteins [K02391]
- RO1_34560: fagellar hook-basal body proteins [K02392]
- RO1_34570: hypothetical protein [K02395]
- RO1_19630: flagellar hook-associated protein FlgK [K02396]
- RO1_19640: flagellar hook-associated protein FlgK [K02396]
- RO1_19650: flagellar hook-associated protein 3 [K02397]
- RO1_01280: Flagellin and related hook-associated proteins [K02406]
- RO1_19740: Flagellin and related hook-associated proteins [K02406]
- RO1_31980: Flagellin and related hook-associated proteins [K02406]
- RO1_19690: Flagellar capping protein [K02407]
- RO1_20160: hypothetical protein [K02407]
- RO1_19700: flagellar biosynthetic protein FliS [K02422]
- RO1_09440: Flagellar motor component [K02556]
- RO1_19610: Anti-sigma-28 factor, FlgM. [K02398]
- RO1_41160: ABC-type amino acid transport/signal transduction systems, periplasmic component/domain [K02424]
- RO1_39260: RNA polymerase, sigma 70 subunit, RpoD [K03086]
- RO1_09660: RNA polymerase, sigma 28 subunit, SigD/FliA/WhiG [K02405]

This pathway is Flagellar assembly - Roseburia intestinalis XB6B4.
KEGG pathway rix02040
Class: Cellular Processes > Cell motility
